One subsystem of AGORA2 Bifidobacterium longum ERR2230120, a genome-scale metabolic model of Bifidobacterium longum ERR2230120, version 2.01: 8 reactions.

1. Glycochenodeoxycholate hydrolysis by bile salt hydrolase (EC 3.5.1.24)
   glycochenodeoxycholate + H2O => chenodeoxycholate + Glycine + H+  (extracellular space)

2. Glycocholate hydrolysis by bile salt hydrolase (EC 3.5.1.24)
   glycocholate + H2O => Cholate + Glycine + H+  (extracellular space)

3. Glycodeoxycholate hydrolysis by bile salt hydrolase (EC 3.5.1.24)
   Glycodeoxycholic Acid + H2O => deoxycholic acid + Glycine + H+  (extracellular space)

4. Glycolithocholate hydrolysis by bile salt hydrolase (EC 3.5.1.24)
   glycolithocholate + H2O => lithocholate + Glycine  (extracellular space)

5. Taurochenodeoxycholate hydrolysis by bile salt hydrolase (EC 3.5.1.24, EC 3.5.1.74)
   H2O + taurochenodeoxycholate => chenodeoxycholate + H+ + Taurine  (extracellular space)

6. Taurocholate hydrolysis by bile salt hydrolase (EC 3.5.1.24)
   H2O + taurocholate => Cholate + H+ + Taurine  (extracellular space)

7. Taurodeoxycholate hydrolysis by bile salt hydrolase (EC 3.5.1.24)
   H2O + Taurodeoxycholic acid => deoxycholic acid + Taurine  (extracellular space)

8. Taurolithocholate hydrolysis by bile salt hydrolase (EC 3.5.1.24)
   taurolithocholate + H2O => lithocholate + Taurine  (extracellular space)

Subsystem: Bile acid metabolism